Fatty acid beta-oxidation in Sulfitobacter undariae

Class: Lipid metabolism. Proteins placed by automatic annotation (unreviewed entries).

Member: 3-hydroxyacyl-CoA dehydrogenase (EC 1.1.1.35). Genes: GGR95_000947 (A0A7W6H136), GGR95_002877 (A0A7W6H151)
  a (3S)-3-hydroxyacyl-CoA + NAD(+) = a 3-oxoacyl-CoA + NADH + H(+) [RHEA:22432]
Other members. Genes: GGR95_003036 (A0A7W6E609), GGR95_000679 (A0A7W6E6R1)
